Target: Med16
Organism: Mus musculus (translated from human by orthology)
Evidence: text mining, prediction, high-throughput screens or automatic expansion of pathway diagrams; not curated as such by hand
Identifier: E9PWX0

Text-mined or predicted regulation:
- Transcription factors without a cited paper, each regulates transcription of Med16: Bdp1, Ep300, Polr3a, Tbp [ENCODE-proximal]; E2f1, Egr1, Esr1, Tfap2c [PAZAR, DoRothEA confidence D]; Klf13, Mynn, Smad1, Snapc4, Srebf2, Thap1, Zbtb7a, Zhx1 [ReMap, DoRothEA confidence D]; Maz [ARACNe-GTEx, ReMap, DoRothEA confidence C]